Organism: Denitrobacterium detoxificans. Proteins placed by automatic annotation (unreviewed entries).

Member: glycine hydroxymethyltransferase (EC 2.1.2.1). Genes: glyA (SAMN02910314_00457, A0A172RZD8)
  (6R)-5,10-methylene-5,6,7,8-tetrahydrofolate + glycine + H2O = (6S)-5,6,7,8-tetrahydrofolate + L-serine [RHEA:15481]
Member: formate--tetrahydrofolate ligase (EC 6.3.4.3). Genes: fhs (SAMN02910314_01563, A0A172RWR4)
  (6S)-5,6,7,8-tetrahydrofolate + formate + ATP = (6R)-10-formyltetrahydrofolate + ADP + phosphate [RHEA:20221]
Member: methylenetetrahydrofolate dehydrogenase (NADP(+)) (EC 1.5.1.5); methenyltetrahydrofolate cyclohydrolase (EC 3.5.4.9). Genes: folD (SAMN02910314_01561, A0A172RWM5)
  (6R)-5,10-methylene-5,6,7,8-tetrahydrofolate + NADP(+) = (6R)-5,10-methenyltetrahydrofolate + NADPH [RHEA:22812]
  (6R)-5,10-methenyltetrahydrofolate + H2O = (6R)-10-formyltetrahydrofolate + H(+) [RHEA:23700]

Pathway: tetrahydrofolate interconversion (one-carbon metabolism) in Denitrobacterium detoxificans.
